Vesicle trafficking > exocytic trafficking > Exocyst complex > component EXO84
Arabidopsis thaliana, MapMan bin assignment (MapMan store resource 532)

Identifier: 22.4.1.8
Parent bin: Vesicle trafficking > exocytic trafficking > Exocyst complex

Genes assigned to this bin (3):
- AT1G10180 (LOW protein: exocyst complex component-like protein)
- AT1G10385 (Vps51/Vps67 family (components of vesicular transport) protein)
- EXO84B (exocyst complex component 84B)
